Organism: Streptomyces nymphaeiformis. Proteins placed by automatic annotation (unreviewed entries).

Member: glutamate--cysteine ligase (EC 6.3.2.2). Genes: egtA (GGE06_007852, A0A7W7UAX5)
  L-cysteine + L-glutamate + ATP = gamma-L-glutamyl-L-cysteine + ADP + phosphate + H(+) [RHEA:13285]
Member: L-histidine N(alpha)-methyltransferase (EC 2.1.1.44). Genes: egtD (GGE06_007855, A0A7W7XH63)
  L-histidine + 3 S-adenosyl-L-methionine = hercynine + 3 S-adenosyl-L-homocysteine + 3 H(+) [RHEA:38471]
Member: gamma-glutamyl hercynylcysteine S-oxide synthase (EC 1.14.99.50). Genes: egtB (GGE06_007853, A0A7W7XGU9)
  gamma-L-glutamyl-L-cysteine + hercynine + O2 = gamma-L-glutamyl-hercynylcysteine S-oxide + H2O [RHEA:42672]
Member: gamma-glutamyl hercynylcysteine S-oxide hydrolase (EC 3.5.1.118). Genes: egtC (GGE06_007854, A0A7W7XG23)
  gamma-L-glutamyl-hercynylcysteine S-oxide + H2O = S-(hercyn-2-yl)-L-cysteine S-oxide + L-glutamate [RHEA:42684]

Pathway: ergothioneine biosynthesis (amino-acid biosynthesis) in Streptomyces nymphaeiformis.
